A KEGG organism pathway
Organism: Buceros rhinoceros silvestris (rhinoceros hornbill) (Eukaryotes > Animals > Birds > other Telluraves)
Derived from the reference map by orthology, which does not show that the pathway is active here.

Genes
- EGFR (104489782): epidermal growth factor receptor [K04361; EC 2.7.10.1]
- SCARB1 (104492683): scavenger receptor class B member 1 [K13885]
- CD81 (104494682): CD81 antigen [K06508]
- 104488359: claudin-15-like [K06087]
- 104489472: LOW QUALITY PROTEIN: claudin-19-like [K06087]
- CLDN2 (104489529): claudin-2 [K06087]
- CLDN16 (104490080): claudin-16 [K06087]
- 104490086: claudin-22-like [K06087]
- CLDN10 (104490168): claudin-10 [K06087]
- 104491724: claudin-16-like [K06087]
- CLDN1 (104493107): claudin-1 [K06087]
- CLDN12 (104494170): claudin-12 [K06087]
- CLDN11 (104494719): claudin-11 [K06087]
- CLDN18 (104496966): claudin-18 isoform X1 [K06087]
- 104497426: claudin-8-like [K06087]
- 104497427: claudin-8-like [K06087]
- CLDN14 (104497792): claudin-14 [K06087]
- 104499463: claudin-4-like [K06087]
- 104499788: claudin-4-like [K06087]
- CLDN23 (104501025): claudin-23 [K06087]
- CLDN20 (104501281): claudin-20 [K06087]
- 104502393: claudin-3-like [K06087]
- CD9 (104492156): CD9 antigen [K06460]
- LAMP2 (104489193): lysosome-associated membrane glycoprotein 2 [K06528]
- LAMP1 (104496318): lysosome-associated membrane glycoprotein 1 [K06528]
- DPP4 (104490860): dipeptidyl peptidase 4 [K01278; EC 3.4.14.5]
- 104496622: programmed cell death 6-interacting protein-like [K12200]
- IST1 (104497895): IST1 homolog isoform X1 [K19476]
- CHMP1B (104495227): charged multivesicular body protein 1b [K12197]
- CHMP4B (104490580): charged multivesicular body protein 4b [K12194]
- CHMP7 (104489541): charged multivesicular body protein 7 [K15053]
- VPS4B (104498807): vacuolar protein sorting-associated protein 4B [K12196]
- EPCAM (104495677): epithelial cell adhesion molecule [K06737]
- TSG101 (104496062): tumor susceptibility gene 101 protein [K12183]

The pathway described above: Virion - Hepatitis viruses - Buceros rhinoceros silvestris (rhinoceros hornbill)
KEGG pathway brhi03272
Class: Genetic Information Processing > Information processing in viruses
